Organism: Quercus suber
Source: CorkoakCyc enzyme list, placed on PMN pathways by enzyme name (computationally predicted pathway/genome database)

Reactions in order:
1. (2E,6E)-farnesyl diphosphate + H2O => (3S,6E)-nerolidol + diphosphate (EC 4.2.3.48)
   enzyme: (3S)-nerolidol synthase, encoded by LOC111989102, LOC111989152, LOC112039898, LOC111988830
2. H+ + (3S,6E)-nerolidol + NADPH + dioxygen => (3E)-4,8-dimethylnona-1,3,7-triene + but-1-en-3-one + NADP+ + 2 H2O (EC 1.14.13)
   enzyme: DMNT synthase, encoded by LOC111990442, LOC111990448, LOC111990449, LOC112004172, LOC112006875, LOC112028265
3. (2E,6E)-farnesyl diphosphate + H2O => (3R,6E)-nerolidol + diphosphate (EC 4.2.3.49)
   no enzyme is linked to this step in the database
4. H+ + (3R,6E)-nerolidol + NADPH + dioxygen => (3E)-4,8-dimethylnona-1,3,7-triene + but-1-en-3-one + NADP+ + 2 H2O (EC 1.14.13)
   no enzyme is linked to this step in the database

Genes (10): LOC111989102, LOC111989152, LOC112039898, LOC111988830, LOC111990442, LOC111990448, LOC111990449, LOC112004172, LOC112006875, LOC112028265

The pathway described above is: (3E)-4,8-dimethylnona-1,3,7-triene biosynthesis I

Identifier: PWY-5434
Synonyms: nerolidol biosynthesis; 4,8-dimethyl-1,3(E),7-nonatriene biosynthesis; DMNT biosynthesis
Pathway class: (3E)-4,8-dimethylnona-1,3,7-triene biosynthesis
Linked pathways: (2E,6E)-farnesyl diphosphate -> trans, trans-farnesyl diphosphate biosynthesis
Evidence in the reference record: experimental
References: PMID 12481088, 10805454, 16580034, 10482672, 11607499, 15796607

Summary (from the reference record of this pathway):
General Background The two acyclic homoterpenes (3E)-4,8-dimethylnona-1,3,7-triene (DMNT) and 4,8,12-trimethyl-1,3,7,11-tridecatetraene (TMTT) are widespread constituents of flower fragrances. These homoterpenes are released from the foliage of many plant species following herbivore damage. These compounds are part of the arsenal used in plant tritrophic 'indirect defense', which uses the volatile compounds to attract predators of the herbivores and help them locate their prey so that they do less damage to the host plants [PMID 10517823, 16723271]. It has been suggested that DMNT might be stored as a β-glucoside of its sesquiterpenoid precursor (3S,6E)-nerolidol and is cleaved by a β-glucosidase contained in the regurgitant of the feeding insect. DMNT would then be generated by an oxidative degradation as exemplified in this pathway. Synthesis of sesquiterpenes occurs in the cytosol, however, several studies have shown that the isoprene units of DMNT originate both from the cytosolic mevalonate pathway I and the plastidic methylerythritol phosphate pathway [PMID 15796607, 16580034]. About This Pathway The FPP isoprenoid precursor to this pathway is first acted on by a terpene synthase to form nerolidol. Two different enantiomers may be formed. Different plant species have been observed to contain one or both of these enantiomers (see refs in ) and plant enzymes that produce both the R-enantiomer [PMID 12481088] and the S-enantiomer [PMID 10805454, 10482672] have been experimentally identified. The next step in the pathway is an oxidative degradation. This was long hypothesized to occur through the activity of a cytochrome p450 monooxygenase, but experimental proof was lacking until an Arabidopsis p450 enzyme, CYP82G1, was discovered that can catalyze the formation of DMNT from (3S,6E)-nerolidol when expressed in yeast [PMID 21088219]. CYP82G1 is unlikely to perform this function in planta because Arabidopsis thaliana col does not appear to have a nerolidol synthase. However, several potential orthologs of this enzyme in DMNT-producing species may be good candidates to test for DMNT synthase activty. For example, poplar produces DMNT [PMID 14756770] and has a member of the CYP82 family of enzymes, CYP82L2 with 53% amino acid identity to CYP82G1[PMID 21088219]. Although CYP82G1 acted on the (3S,6E)-nerolidol and a number of other plant species, such as Phaseolus lunatus (lima bean), exclusively act on the S-enantiomer, a broad survey of plants revealed that there are examples of species where both enantiomers can be used. And a direct test revealed that the R-enantiomer can be taken up and used by maize to produce DMNT [PMID 12481088]. Although there is now firm evidence that a cytochrome p450 enzyme can catalyze the formation of DMNT the exact mechanism of enzyme action is still being investigated. For instance, it is possible that CYP82G1 may promote the direct transformation of (3S,6E)-nerolidol to DMNT with the concomittant release of but-1-en-3-one as depicted in this pathway diagram. However, this reaction is labeled a "hypothetical" because this has not been experimentally verified. Interestingly, the formation of but-1-en-3-one has not been detected in reactions using an analogous compound TMTT when CYP82G1 is expressed in yeast (see TMTT biosynthesis)[PMID 21088219]. The authors state that but-1-en-3-one may not be detected because of its high chemical reactivity. However, it is also possible that a two-step conversion may occur that includes the formation of intermediate C-13 compound (E)-geranylacetone. This compound has been detected to exist in numerous plant species such as apple and Eucalyptus falcata [PMID 20860027, 20658674]. Several researchers have examined this (3S,6E)-nerolidol to DMNT chemical conversion in different plants ( and see refs in [PMID 21088219]), but further work will be required to clarify the exact manner in which the final step of this pathway is executed.
